Lipoprotein biosynthesis (signal peptide cleavage) in Rufibacter radiotolerans

Class: Protein modification. Proteins placed by automatic annotation (unreviewed entries).

Other members. Genes: lspA (TH63_17695, A0A0H4W9D3)
